p53 signaling pathway - Oryzias latipes (Japanese medaka)
KEGG pathway ola04115
Organism: Oryzias latipes (Japanese medaka) (Eukaryotes > Animals > Fishes > other Teleostei)
Genes are placed on KEGG's reference pathway by orthology. The organism may not use every step.
Class: Cellular Processes > Cell growth and death

p53 activation is induced by a number of stress signals, including DNA damage, oxidative stress and activated oncogenes. The p53 protein is employed as a transcriptional activator of p53-regulated genes. This results in three major outputs; cell cycle arrest, cellular senescence or apoptosis. Other p53-regulated gene functions communicate with adjacent cells, repair the damaged DNA or set up positive and negative feedback loops that enhance or attenuate the functions of the p53 protein and integrate these stress responses with other signal transduction pathways.

## Interactions and regulation (reference wiring, genes placed by orthology)
atm activates chek2 and tp53 by phosphorylation.
chek2 activates tp53 by phosphorylation.
tp53 activates mdm2.
tp53 induces expression of cdkn1a/cdkn1d, rprma/rprml, gadd45aa group (gadd45aa, gadd45b, gadd45ga, gadd45gb.1, 101155619 [GADD45], 101163042 [GADD45], 111946817 [GADD45]), gtse1, fas, pidd1, tnfrsfa/hdr, zgc:153993/101168213 [BAX], ei24, 101158845 [SHISA5], perp, zmat3, siah1, 101166253 [IGFBP3]/101162674 [IGFBP3], serpine1, adgrb1a, cd82b/si:ch73-139j3.4/101156312 [KAI1], thbs1/thbs1b, ddb2, rrm2b/101166844 [RRM2]/101158912 [RRM2], sesn4/sesn1/sesn2, ptena/ptenb, tsc2, steap3, mdm2, cop1, rchy1, ccng1/ccng2/101159996 [CCNG2], ppm1da/101156348 [PPM1D], tp73, siva1 and 101167643 [AIFM2]/101167894 [AIFM2].
cdkn1a/cdkn1d inhibits the complex of cdk4/cdk6/cdk21 + ccnd1 group (ccnd1, ccnd2a, ccndx, ccnd3, 101175697 [CCND2]) and the complex of cdk2 + ccne1/ccne2.
gadd45aa group inhibits the complex of cdk1 + ccnb1/ccnb2/ccnp.
tnfrsfa/hdr acts indirectly on casp8/100125536 [CASP8].
casp8/100125536 [CASP8] activates casp3/casp3a.
siva1 inhibits bcl2l1/101165300 [BCL2L1] and bcl2b.
bcl2b inhibits zgc:153993/101168213 [BAX].
bcl2l1/101165300 [BCL2L1] inhibits zgc:153993/101168213 [BAX].
siah1 acts indirectly on 101165110 [CYC]/101171965 [CYC].
101165110 [CYC]/101171965 [CYC] activates casp9.
casp9 activates casp3/casp3a.
101166253 [IGFBP3]/101162674 [IGFBP3] inhibits igf1/105354483 [IGF1].
atr activates chek1 and tp53 by phosphorylation.
chek1 activates tp53 by phosphorylation.
bida acts indirectly on 101165110 [CYC]/101171965 [CYC].
apaf1 activates casp9.
mdm4 activates mdm2.
mdm4 inhibits tp53.

## Genes
atm (101167063): serine-protein kinase ATM [K04728; EC 2.7.11.1]
chek2 (101170645): serine/threonine-protein kinase Chk2 isoform X2 [K06641; EC 2.7.11.1]
atr (101157099): serine/threonine-protein kinase ATR isoform X1 [K06640; EC 2.7.11.1]
chek1 (101170780): serine/threonine-protein kinase Chk1 isoform X1 [K02216; EC 2.7.11.1]
gorab (101171402): RAB6-interacting golgin [K19748]
mdm2 (101174634): E3 ubiquitin-protein ligase Mdm2 [K06643; EC 2.3.2.27]
mdm4 (101159186): protein Mdm4 isoform X2 [K10127]
tp53 (100049321): cellular tumor antigen p53 [K04451]
cdkn1a (101166216): cyclin-dependent kinase inhibitor 1-like [K06625]
cdkn1d (101160207): uncharacterized protein LOC101160207 [K06625]
ccnd1 (101169672): G1/S-specific cyclin-D1 [K04503]
ccnd2a (101174910): G1/S-specific cyclin-D2 [K10151]
ccndx (101163574): G1/S-specific cyclin-D2-like [K10151]
101175697: G1/S-specific cyclin-D2 [K10151]
ccnd3 (101165722): G1/S-specific cyclin-D1-like [K10152]
cdk4 (101172808): cyclin-dependent kinase 4 [K02089; EC 2.7.11.22]
cdk6 (101168879): cyclin-dependent kinase 6 [K02091; EC 2.7.11.22]
cdk21 (101165981): cyclin-dependent kinase 6 [K02091; EC 2.7.11.22]
ccne1 (101155592): G1/S-specific cyclin-E1 [K06626]
ccne2 (101172438): G1/S-specific cyclin-E2 [K06626]
cdk2 (101161880): cyclin-dependent kinase 2 [K02206; EC 2.7.11.22]
rprma (101172617): protein reprimo [K10128]
rprml (101159264): reprimo-like protein [K10128]
ccnb1 (100049212): G2/mitotic-specific cyclin-B1 [K05868]
ccnb2 (100049213): G2/mitotic-specific cyclin-B2 [K21770]
ccnp (101162061): G2/mitotic-specific cyclin-B2 isoform X1 [K21770]
cdk1 (100049478): cyclin-dependent kinase 1 [K02087; EC 2.7.11.22, 2.7.11.23]
gadd45aa (100049506): growth arrest and DNA damage-inducible protein GADD45 alpha [K04402]
gadd45b (101165223): growth arrest and DNA damage-inducible protein GADD45 beta [K04402]
gadd45ga (101162606): growth arrest and DNA damage-inducible protein GADD45 gamma [K04402]
gadd45gb.1 (101174118): growth arrest and DNA damage-inducible protein GADD45 gamma-like [K04402]
101155619: growth arrest and DNA damage-inducible protein GADD45 gamma-like [K04402]
101163042: growth arrest and DNA damage-inducible protein GADD45 beta isoform X1 [K04402]
111946817: growth arrest and DNA damage-inducible protein GADD45 beta-like [K04402]
gtse1 (101173844): G2 and S phase-expressed protein 1 isoform X1 [K10129]
fas (101172757): tumor necrosis factor receptor superfamily member 6 [K04390]
pidd1 (101168864): p53-induced death domain-containing protein 1 isoform X1 [K10130]
tnfrsfa (101172833): tumor necrosis factor receptor superfamily member 10B [K04722]
hdr (101173230): tumor necrosis factor receptor superfamily member 22 [K04722]
casp8 (100049400): caspase-8 [K04398; EC 3.4.22.61]
100125536: caspase-8 [K04398; EC 3.4.22.61]
bida (101156492): uncharacterized protein LOC101156492 [K04726]
zgc:153993 (101168687): apoptosis regulator BAX [K02159]
101168213: apoptosis regulator BAX isoform X2 [K02159]
siva1 (101172038): apoptosis regulatory protein Siva [K22744]
101165300: bcl-2-like protein 1 isoform X1 [K04570]
bcl2l1 (101159503): LOW QUALITY PROTEIN: bcl-2-like protein 1 [K04570]
bcl2b (101163032): apoptosis regulator Bcl-2 [K02161]
ei24 (101163871): etoposide-induced protein 2.4 homolog isoform X1 [K10134]
101158845: protein shisa-5 [K10135]
perp (101162234): p53 apoptosis effector related to PMP-22 [K10136]
zmat3 (101172804): zinc finger matrin-type protein 3 [K10137]
siah1 (101155925): E3 ubiquitin-protein ligase SIAH1 isoform X2 [K04506; EC 2.3.2.27]
101165110: cytochrome c iso-1/iso-2 [K08738]
101171965: cytochrome c iso-1/iso-2 [K08738]
apaf1 (101158654): apoptotic protease-activating factor 1 [K02084]
casp9 (101157857): caspase-9 isoform X1 [K04399; EC 3.4.22.62]
casp3 (100049215): caspase-3 [K02187; EC 3.4.22.56]
casp3a (100049265): caspase 3B [K02187; EC 3.4.22.56]
101167643: apoptosis-inducing factor 2-like [K22745]
101167894: apoptosis-inducing factor 2 [K22745]
101166253: insulin-like growth factor-binding protein 3 [K10138]
101162674: insulin-like growth factor-binding protein 3 [K10138]
105354483: insulin-like growth factor I [K05459]
igf1 (101168167): insulin-like growth factor I isoform X1 [K05459]
serpine1 (100529196): plasminogen activator inhibitor 1 precursor [K03982]
adgrb1a (101169559): adhesion G protein-coupled receptor B1 isoform X1 [K04596]
cd82b (101168284): CD82 antigen isoform X1 [K06509]
si:ch73-139j3.4 (101163200): CD82 antigen [K06509]
101156312: CD82 antigen [K06509]
thbs1 (100302441): thrombospondin-1 precursor [K16857]
thbs1b (100302438): thrombospondin-1a precursor [K16857]
ddb2 (101159499): DNA damage-binding protein 2 [K10140]
rrm2b (101164326): ribonucleoside-diphosphate reductase subunit M2 B [K10808; EC 1.17.4.1]
101166844: ribonucleoside-diphosphate reductase subunit M2-like [K10808; EC 1.17.4.1]
101158912: ribonucleoside-diphosphate reductase subunit M2 [K10808; EC 1.17.4.1]
sesn4 (101170524): sestrin-3 isoform X1 [K10141]
sesn1 (101156699): sestrin-1 isoform X1 [K10141]
sesn2 (101155285): sestrin-2 isoform X1 [K20394]
ptena (101171856): phosphatidylinositol 3,4,5-trisphosphate 3-phosphatase and dual-specificity protein phosphatase PTEN isoform X2 [K01110; EC 3.1.3.16, 3.1.3.48, 3.1.3.67]
ptenb (101173689): phosphatidylinositol 3,4,5-trisphosphate 3-phosphatase and dual-specificity protein phosphatase PTEN [K01110; EC 3.1.3.16, 3.1.3.48, 3.1.3.67]
tsc2 (101168435): tuberin isoform X1 [K07207]
steap3 (101169423): metalloreductase STEAP3 isoform X1 [K10142; EC 1.16.1.-]
cop1 (101170218): E3 ubiquitin-protein ligase RFWD2 [K10143; EC 2.3.2.27]
rchy1 (101158860): RING finger and CHY zinc finger domain-containing protein 1 [K10144; EC 2.3.2.27]
ccng1 (101165649): cyclin-G1 [K10145]
101159996: cyclin-G2 isoform X2 [K10146]
ccng2 (101159210): cyclin-G2 [K10146]
ppm1da (101165192): protein phosphatase 1D [K10147; EC 3.1.3.16]
101156348: protein phosphatase 1D isoform X1 [K10147; EC 3.1.3.16]
tp73 (100170633): tumor protein p73 isoform X2 [K10148]

## Related pathways
Cell cycle; Apoptosis; Cellular senescence
